# Lipopolysaccharide biosynthesis - Flammeovirga pectinis
KEGG pathway fll00540
Organism: Flammeovirga pectinis (Prokaryotes > Bacteria > Bacteroidota > Flammeovirga)
Genes are placed on KEGG's reference pathway by orthology. The organism may not use every step.
Only part of this genome's gene assignments is listed here.
Class: Metabolism > Glycan biosynthesis and metabolism

Reactions:
UDP-3-O-(3-hydroxytetradecanoyl)-N-acetylglucosamine => UDP-3-O-(3-hydroxytetradecanoyl)-D-glucosamine. UDP-3-O-(3-hydroxytetradecanoyl)-N-acetylglucosamine + H2O <=> UDP-3-O-(3-hydroxytetradecanoyl)-D-glucosamine + Acetate (R04587, EC 3.5.1.108). Catalysed by UDP-3-O-[3-hydroxymyristoyl] N-acetylglucosamine deacetylase / 3-hydroxyacyl-[acyl-carrier-protein] dehydratase: EI427_14165.
UDP-3-O-(3-hydroxytetradecanoyl)-D-glucosamine => UDP-2,3-bis(3-hydroxytetradecanoyl)glucosamine. UDP-3-O-(3-hydroxytetradecanoyl)-D-glucosamine + (3R)-3-Hydroxytetradecanoyl-[acyl-carrier protein] <=> UDP-2,3-bis(3-hydroxytetradecanoyl)glucosamine + Acyl-carrier protein (R04550, EC 2.3.1.191). Catalysed by UDP-3-O-[3-hydroxymyristoyl] glucosamine N-acyltransferase: lpxD (EI427_14170).
Lipid A disaccharide => 2,3,2'3'-Tetrakis(3-hydroxytetradecanoyl)-D-glucosaminyl-1,6-beta-D-glucosamine 1,4'-bisphosphate. ATP + Lipid A disaccharide <=> ADP + 2,3,2'3'-Tetrakis(3-hydroxytetradecanoyl)-D-glucosaminyl-1,6-beta-D-glucosamine 1,4'-bisphosphate (R04657, EC 2.7.1.130). Catalysed by tetraacyldisaccharide 4'-kinase: lpxK (EI427_07295).

Other genes on the map:
EI427_09185: glycosyltransferase family 9 protein [K02843; EC 2.4.99.24]
